Phosphotransferase system (PTS) - Bombiscardovia apis
KEGG pathway bapk02060
Organism: Bombiscardovia apis (Prokaryotes > Bacteria > Actinomycetota > Bombiscardovia)
Derived from the reference map by orthology, which does not show that the pathway is active here.
Only part of this genome's gene assignments is listed here.
Class: Environmental Information Processing > Membrane transport

Interactions and regulation (reference wiring, genes placed by orthology):
Ascorbate is linked to the complex of KIMH_14330 [ulaA] + KIMH_14280 [ulaC]/KIMH_14350 [ulaC] + KIMH_14270 [ulaB]/KIMH_14340 [ulaB] (relation type not given).
The complex of KIMH_14330 [ulaA] + KIMH_14280 [ulaC]/KIMH_14350 [ulaC] + KIMH_14270 [ulaB]/KIMH_14340 [ulaB] is linked to L-Ascorbate 6-phosphate (relation type not given).

Genes:
KIMH_00240: PTS mannose transporter subunit IIAB [K02768; EC 2.7.1.202]
KIMH_00250: PTS fructose transporter subunit IIB [K02769; EC 2.7.1.202]
KIMH_00260: PTS fructose transporter subunit IIC [K02770; EC 2.7.1.202]
KIMH_14280: PTS ascorbate transporter subunit IIA [K02821; EC 2.7.1.194]
KIMH_14350: PTS ascorbate transporter subunit IIA [K02821; EC 2.7.1.194]
KIMH_14270: PTS lactose transporter subunit IIB [K02822; EC 2.7.1.194]
KIMH_14340: PTS ascorbate transporter subunit IIB [K02822; EC 2.7.1.194]
KIMH_14330: PTS ascorbate transporter subunit IIC [K03475]
KIMH_14360: phosphoenolpyruvate-protein phosphotransferase [K08483; EC 2.7.3.9]
